Butanoate metabolism in Brevibacillus centrosporus

Class: Lipid metabolism. Proteins placed by automatic annotation (unreviewed entries).

Other members. Genes: SAMN05518846_101454 (A0A1I3LXA0), SAMN05518846_106101 (A0A1I3US74)
